tRNA modification in Lonsdalea britannica 477

Genome GCF_003515985.1 (Gammaproteobacteria); 39 of 67 orthologous groups present.

- DusA, tRNA-dihydrouridine synthase (COG0042; EC 1.3.1.91): CKQ53_RS02200 (WP_244201036.1, 318 aa), CKQ53_RS06440 (WP_085652982.1, 321 aa), CKQ53_RS15940 (WP_085651464.1, 311 aa)
  (1) 5,6-dihydrouridine(20) in tRNA + NADP(+) = uridine(20) in tRNA + NADPH + H(+). (2) 5,6-dihydrouridine(20) in tRNA + NAD(+) = uridine(20) in tRNA + NADH + H(+)
- MiaA, tRNA A37 N6-isopentenylltransferase MiaA (COG0324; EC 2.5.1.75): CKQ53_RS03060 (WP_094118059.1, 313 aa), CKQ53_RS16165 (WP_162896372.1, 238 aa)
  adenosine(37) in tRNA + dimethylallyl diphosphate = N(6)-dimethylallyladenosine(37) in tRNA + diphosphate
- MiaB, tRNA A37 methylthiotransferase MiaB (COG0621; EC 2.8.4.3): CKQ53_RS10440 (WP_094117735.1, 474 aa), CKQ53_RS15590 (WP_244200959.1, 467 aa)
  N(6)-dimethylallyladenosine(37) in tRNA + (sulfur carrier)-SH + AH2 + 2 S-adenosyl-L-methionine = 2-methylsulfanyl-N(6)-dimethylallyladenosine(37) in tRNA + (sulfur carrier)-H + 5'-deoxyadenosine + L-methionine + A + S-adenosyl-L-homocysteine + 2 H(+)
- MiaE, tRNA isopentenyl-2-thiomethyl-A37 hydroxylase MiaE (COG4445): CKQ53_RS09915 (WP_118894949.1, 253 aa)
- TsaB, tRNA A37 threonylcarbamoyladenosine modification protein TsaB (COG1214): CKQ53_RS14530 (WP_094117572.1, 233 aa)
- TsaC, tRNA A37 threonylcarbamoyladenosine synthetase subunit TsaC/SUA5/YrdC (COG0009; EC 2.7.7.87): CKQ53_RS03385 (WP_085653263.1, 190 aa), CKQ53_RS14200 (WP_085651355.1, 206 aa)
  L-threonine + hydrogencarbonate + ATP = L-threonylcarbamoyladenylate + diphosphate + H2O
- TsaE, tRNA A37 threonylcarbamoyladenosine biosynthesis protein TsaE (COG0802): CKQ53_RS03075 (WP_094118058.1, 156 aa)
- TcdA, tRNA A37 threonylcarbamoyladenosine dehydratase (COG1179): CKQ53_RS09165 (WP_094117768.1, 270 aa), CKQ53_RS09465 (WP_118894924.1, 391 aa)
- TrmB, tRNA G46 N7-methylase TrmB (COG0220; EC 2.1.1.33): CKQ53_RS09035 (WP_085651503.1, 239 aa)
  guanosine(46) in tRNA + S-adenosyl-L-methionine = N(7)-methylguanosine(46) in tRNA + S-adenosyl-L-homocysteine
- TrmD, tRNA G37 N-methylase TrmD (COG0336; EC 2.1.1.228): CKQ53_RS01085 (WP_094101687.1, 250 aa)
  guanosine(37) in tRNA + S-adenosyl-L-methionine = N(1)-methylguanosine(37) in tRNA + S-adenosyl-L-homocysteine + H(+)
- MnmA, tRNA U34 2-thiouridine synthase MnmA/TrmU, contains the PP-loop ATPase domain (COG0482; EC 2.8.1.13): CKQ53_RS14745 (WP_094117552.1, 369 aa)
  S-sulfanyl-L-cysteinyl-[protein] + uridine(34) in tRNA + AH2 + ATP = 2-thiouridine(34) in tRNA + L-cysteinyl-[protein] + A + AMP + diphosphate + H(+)
- MnmC, tRNA U34 5-methylaminomethyl-2-thiouridine-forming methyltransferase MnmC (COG4121; EC 2.1.1.61): CKQ53_RS17015 (WP_118895218.1, 672 aa)
  5-aminomethyl-2-thiouridine(34) in tRNA + S-adenosyl-L-methionine = 5-methylaminomethyl-2-thiouridine(34) in tRNA + S-adenosyl-L-homocysteine + H(+)
- MnmE, tRNA U34 5-carboxymethylaminomethyl modifying GTPase MnmE/TrmE (COG0486): CKQ53_RS05380 (WP_094117929.1, 454 aa)
- MnmG, tRNA U34 5-carboxymethylaminomethyl modifying enzyme MnmG/GidA (COG0445): CKQ53_RS05120 (WP_085650606.1, 629 aa)
- PcnB, tRNA nucleotidyltransferase/poly(A) polymerase (COG0617; EC 2.7.7.72): CKQ53_RS00510 (WP_208640028.1, 468 aa), CKQ53_RS01915 (WP_085651148.1, 411 aa)
  a tRNA precursor + 2 CTP + ATP = a tRNA with a 3' CCA end + 3 diphosphate
- QueA, S-adenosylmethionine:tRNA-ribosyltransferase-isomerase (queuine synthetase) (COG0809; EC 2.4.99.17): CKQ53_RS09615 (WP_094118536.1, 356 aa)
  7-aminomethyl-7-carbaguanosine(34) in tRNA + S-adenosyl-L-methionine = epoxyqueuosine(34) in tRNA + adenine + L-methionine + 2 H(+)
- QueC, 7-cyano-7-deazaguanine synthase (queuosine biosynthesis) (COG0603; EC 6.3.4.20): CKQ53_RS09810 (WP_085651718.1, 231 aa)
  7-carboxy-7-carbaguanine + NH4(+) + 2 ATP = 7-cyano-7-carbaguanine + 2 AMP + 2 diphosphate + 2 H(+)
- QueD, 6-pyruvoyl-tetrahydropterin synthase (COG0720; EC 4.1.2.50): CKQ53_RS01825 (WP_085653748.1, 121 aa)
  7,8-dihydroneopterin 3'-triphosphate + H2O = 6-carboxy-5,6,7,8-tetrahydropterin + triphosphate + acetaldehyde + 2 H(+)
- QueE, 7-carboxy-7-deazaguanine synthase NrdG/QueE (COG0602; EC:4.3.99.3): CKQ53_RS01830 (WP_085653749.1, 223 aa), CKQ53_RS06995 (WP_085651008.1, 154 aa)
  6-carboxy-5,6,7,8-tetrahydropterin + H(+) = 7-carboxy-7-carbaguanine + NH4(+)
- QueFC, NADPH-dependent 7-cyano-7-deazaguanine reductase QueF, C-terminal domain (COG0780; EC 1.7.1.13): CKQ53_RS08725 (WP_094117803.1, 280 aa)
  7-aminomethyl-7-carbaguanine + 2 NADP(+) = 7-cyano-7-carbaguanine + 2 NADPH + 3 H(+)
- SpoU, tRNA G18 (ribose-2'-O)-methylase SpoU (COG0566; EC 2.1.1.34): CKQ53_RS01650 (WP_085653430.1, 362 aa), CKQ53_RS02075 (WP_085651123.1, 243 aa), CKQ53_RS04920 (WP_085652520.1, 230 aa)
  guanosine(18) in tRNA + S-adenosyl-L-methionine = 2'-O-methylguanosine(18) in tRNA + S-adenosyl-L-homocysteine + H(+)
- TadA, tRNA(Arg) A34 adenosine deaminase TadA (COG0590; EC 3.5.4.33): CKQ53_RS17960 (WP_094118760.1, 168 aa)
  adenosine(34) in tRNA + H2O + H(+) = inosine(34) in tRNA + NH4(+)
- RluF, tRNA(Tyr)-35 pseudouridylate synthase RluF (COG1187): CKQ53_RS14195 (WP_085651354.1, 293 aa), CKQ53_RS14735 (WP_094117554.1, 208 aa), CKQ53_RS15765 (WP_085652909.1, 232 aa)
- Tgt, Queuine/archaeosine tRNA-ribosyltransferase (COG0343; EC 2.4.2.29): CKQ53_RS09620 (WP_085651687.1, 376 aa)
  7-aminomethyl-7-carbaguanine + guanosine(34) in tRNA = 7-aminomethyl-7-carbaguanosine(34) in tRNA + guanine
- TilS, tRNA(Ile)-lysidine synthase TilS/MesJ or tRNA-C32 2-thiocytidine synthase TtcA (COG0037; EC 6.3.4.19;EC 2.8.1.-): CKQ53_RS09340 (WP_100053505.1, 451 aa), CKQ53_RS13420 (WP_094118501.1, 312 aa)
  cytidine(34) in tRNA(Ile2) + L-lysine + ATP = lysidine(34) in tRNA(Ile2) + AMP + diphosphate + H(+)
- TmcA, tRNA(Met) C34 N-acetyltransferase TmcA (COG1444; EC 2.3.1.193): CKQ53_RS10275 (WP_244200939.1, 677 aa)
  cytidine(34) in elongator tRNA(Met) + acetyl-CoA + ATP + H2O = N(4)-acetylcytidine(34) in elongator tRNA(Met) + ADP + phosphate + CoA + H(+)
- Trm4, tRNA-C34 or C48 C5-methylase Trm4/Trm9 (COG0144; EC:2.1.1.229;EC 2.1.1.-): CKQ53_RS03415 (WP_094118867.1, 429 aa), CKQ53_RS14815 (WP_094117548.1, 482 aa)
  5-(carboxymethyl)uridine(34) in tRNA + S-adenosyl-L-methionine = 5-(2-methoxy-2-oxoethyl)uridine(34) in tRNA + S-adenosyl-L-homocysteine
- TrmA, tRNA/tmRNA/rRNA uracil-C5-methylase, TrmA/RlmC/RlmD family (COG2265; EC 2.1.1.35;EC 2.1.1.189;EC 2.1.1.190): CKQ53_RS01860 (WP_118894585.1, 442 aa), CKQ53_RS04380 (WP_085651724.1, 367 aa), CKQ53_RS15505 (WP_085652302.1, 376 aa)
  uridine(54) in tRNA + S-adenosyl-L-methionine = 5-methyluridine(54) in tRNA + S-adenosyl-L-homocysteine + H(+); uridine(747) in 23S rRNA + S-adenosyl-L-methionine = 5-methyluridine(747) in 23S rRNA + S-adenosyl-L-homocysteine + H(+); uridine(1939) in 23S rRNA + S-adenosyl-L-methionine = 5-methyluridine(1939) in 23S rRNA + S-adenosyl-L-homocysteine + H(+)
- TrmJ, tRNA-C32,U32 (ribose-2'-O)-methylase TrmJ or a related methyltransferase (COG0565; EC 2.1.1.200): CKQ53_RS02855 (WP_094118072.1, 233 aa), CKQ53_RS17870 (WP_085652733.1, 240 aa)
  (1) cytidine(32) in tRNA + S-adenosyl-L-methionine = 2'-O-methylcytidine(32) in tRNA + S-adenosyl-L-homocysteine + H(+). (2) uridine(32) in tRNA + S-adenosyl-L-methionine = 2'-O-methyluridine(32) in tRNA + S-adenosyl-L-homocysteine + H(+)
- CmoM, tRNA-U34 5-carboxymethoxyuridine methylase CmoM (COG2227; EC:2.1.1.-): CKQ53_RS08380 (WP_162896334.1, 774 aa), CKQ53_RS10055 (WP_085653510.1, 241 aa)
- TapT, tRNA-U47 aminocarboxypropyltransferase TapT (COG1187; EC:2.5.1.25): CKQ53_RS14195 (WP_085651354.1, 293 aa), CKQ53_RS14735 (WP_094117554.1, 208 aa), CKQ53_RS15765 (WP_085652909.1, 232 aa)
  a uridine in tRNA + S-adenosyl-L-methionine = a 3-[(3S)-3-amino-3-carboxypropyl]uridine in tRNA + S-methyl-5'-thioadenosine + H(+)
- TrmL, tRNA(Leu) C34 or U34 (ribose-2'-O)-methylase TrmL, contains SPOUT domain (COG0219; EC 2.1.1.207): CKQ53_RS04580 (WP_094118706.1, 154 aa)
  (1) cytidine(34) in tRNA + S-adenosyl-L-methionine = 2'-O-methylcytidine(34) in tRNA + S-adenosyl-L-homocysteine + H(+). (2) 5-carboxymethylaminomethyluridine(34) in tRNA(Leu) + S-adenosyl-L-methionine = 5-carboxymethylaminomethyl-2'-O-methyluridine(34) in tRNA(Leu) + S-adenosyl-L-homocysteine + H(+)
- TrmN6, tRNA1(Val) A37 N6-methylase TrmN6 (COG4123; EC 2.1.1.223): CKQ53_RS00160 (WP_094118861.1, 247 aa)
  adenosine(37) in tRNA1(Val) + S-adenosyl-L-methionine = N(6)-methyladenosine(37) in tRNA1(Val) + S-adenosyl-L-homocysteine + H(+)
- TrmO, tRNA (Thr-GGU) A37 N6-methylase (COG1720; EC 2.1.1.-): CKQ53_RS01735 (WP_094118889.1, 235 aa)
- TrmR, tRNA 5-hydroxyU34 O-methylase TrmR/YrrM (COG4122; EC 2.1.1.-): CKQ53_RS11155 (WP_085651891.1, 216 aa)
- Trm14, tRNA-G6 N2-methylase Trm14 (COG0116; EC 2.1.1.256): CKQ53_RS12510 (WP_118895041.1, 705 aa)
  guanosine(6) in tRNA + S-adenosyl-L-methionine = N(2)-methylguanosine(6) in tRNA + S-adenosyl-L-homocysteine + H(+)
- TruA, tRNA-U38,U39,U40 pseudouridine synthase TruA (COG0101; EC 5.4.99.12): CKQ53_RS16990 (WP_094117400.1, 274 aa)
  uridine(38/39/40) in tRNA = pseudouridine(38/39/40) in tRNA
- TruB, tRNA-U55 pseudouridine synthase TruB (COG0130; EC 5.4.99.25): CKQ53_RS08010 (WP_118894851.1, 318 aa)
  uridine(55) in tRNA = pseudouridine(55) in tRNA
- TruD, tRNA(Glu) U13 pseudouridine synthase TruD (COG0585; EC 5.4.99.27): CKQ53_RS01760 (WP_085653457.1, 349 aa)
  uridine(13) in tRNA = pseudouridine(13) in tRNA
Not found in this genome: TsaD (COG0533), Bud32 (COG3642), Pcc1 (COG2892), Trm11 (COG1041), QueG (COG1600), CCA1 (COG1746), Cgi121 (COG1617), Gcd14 (COG2519), Pus10 (COG1258), SEN2 (COG1676), SelU (COG2603), Tan1 (COG1818), Thg1 (COG4021), TiaS (COG1571), TmcAL (COG1323), Trl1 (COG5324), Trm5 (COG2520), Trm7 (COG0293), TrmFO (COG1206), Dcm (COG0270), CmoB (COG0500), TrmK (COG2384), TrmY (COG1901), Trm1 (COG1867), Trm10 (COG2419), Tyw1 (COG0731), Tyw3 (COG1590),  (COG2117)
